Cellular respiration > oxidative phosphorylation > NADH dehydrogenase complex > module N (electron input) > component NQO1
Digitaria exilis, MapMan bin assignment (PLAZA 5.0)

Identifier: 2.4.1.1.1
Parent bin: Cellular respiration > oxidative phosphorylation > NADH dehydrogenase complex > module N (electron input)

Genes assigned to this bin (2):
- Dexi2A01G0035160
- DexiUA01G0026110
